# One carbon pool by folate - Halalkaliarchaeum sp. AArc-CO
KEGG pathway haaa00670
Organism: Halalkaliarchaeum sp. AArc-CO (Prokaryotes > Archaea > Methanobacteriota > Halalkaliarchaeum)
Projected from a reference pathway through KEGG orthologs, so not all of it need apply to this organism.
Class: Metabolism > Metabolism of cofactors and vitamins

[C1-unit interconversion, prokaryotes (module M00140, complete in this genome)]
1) Tetrahydrofolate <=> 5,10-Methylenetetrahydrofolate. 5,10-Methylenetetrahydrofolate + Glycine + H2O <=> Tetrahydrofolate + L-Serine (R00945, EC 2.1.2.1). Catalysed by glycine hydroxymethyltransferase: glyA (AArcCO_0928).
2) 5,10-Methylenetetrahydrofolate <=> 5,10-Methenyltetrahydrofolate. 5,10-Methylenetetrahydrofolate + NADP+ <=> 5,10-Methenyltetrahydrofolate + NADPH (R01220, EC 1.5.1.5). Catalysed by methylenetetrahydrofolate dehydrogenase (NADP+) / methenyltetrahydrofolate cyclohydrolase: folD (AArcCO_2268).
3) 5,10-Methenyltetrahydrofolate <=> 10-Formyltetrahydrofolate. 5,10-Methenyltetrahydrofolate + H2O <=> 10-Formyltetrahydrofolate + H+ (R01655, EC 3.5.4.9). Catalysed by methylenetetrahydrofolate dehydrogenase (NADP+) / methenyltetrahydrofolate cyclohydrolase: folD.
4) 10-Formyltetrahydrofolate <=> Tetrahydrofolate. Tetrahydrofolate + Formate + ATP <=> ADP + Orthophosphate + 10-Formyltetrahydrofolate (R00943, EC 6.3.4.3). Catalysed by formate--tetrahydrofolate ligase: mis1 (AArcCO_2266).

[Methionine degradation (module M00035, partly present)]
1) L-Methionine => S-Adenosyl-L-methionine. Orthophosphate + Diphosphate + S-Adenosyl-L-methionine <=> ATP + L-Methionine + H2O (R00177, EC 2.5.1.6). Catalysed by S-adenosylmethionine synthetase: metK (AArcCO_1213).
2) S-Adenosyl-L-methionine => S-Adenosyl-L-homocysteine. Reaction R04858. No gene is listed for this step.
3) S-Adenosyl-L-homocysteine => L-Homocysteine. S-Adenosyl-L-homocysteine + H2O <=> Adenosine + L-Homocysteine (R00192, EC 3.13.2.1). Catalysed by adenosylhomocysteinase: sam1 (AArcCO_0141).
4) L-Serine + L-Homocysteine => L-Cystathionine. Reaction R01290. No gene is listed for this step.

[Further reactions]
* L-Cystathionine => L-Cysteine. L-Cystathionine + H2O <=> L-Cysteine + Ammonia + 2-Oxobutanoate (R01001, EC 4.4.1.1). Catalysed by cystathionine gamma-lyase: metC (AArcCO_0197).
* Tetrahydrofolate <=> 5,10-Methylenetetrahydrofolate. [Protein]-S8-aminomethyldihydrolipoyllysine + Tetrahydrofolate <=> Dihydrolipoylprotein + 5,10-Methylenetetrahydrofolate + Ammonia (R04125, EC 2.1.2.10). Catalysed by glycine cleavage system T protein (aminomethyltransferase): gcvT3 (AArcCO_1499), gcvT4 (AArcCO_1530).
* 5,10-Methylenetetrahydrofolate <=> Dihydrofolate. dUMP + 5,10-Methylenetetrahydrofolate <=> Dihydrofolate + dTMP (R02101, EC 2.1.1.45). Catalysed by thymidylate synthase: thyA (AArcCO_1471).
* Dihydrofolate <=> Tetrahydrofolate. Tetrahydrofolate + NAD+ <=> Dihydrofolate + NADH + H+ (R00936, EC 1.5.1.3). Catalysed by dihydrofolate reductase: folA (AArcCO_1470), folA2 (AArcCO_1945).
* Dihydrofolate <=> Tetrahydrofolate. Tetrahydrofolate + NADP+ <=> Dihydrofolate + NADPH + H+ (R00939, EC 1.5.1.3). Catalysed by dihydrofolate reductase: folA, folA2.
* 5,10-Methylenetetrahydrofolate => 5-Methyltetrahydrofolate. 5-Methyltetrahydrofolate + NAD+ <=> 5,10-Methylenetetrahydrofolate + NADH + H+ (R07168, EC 1.5.1.54). Catalysed by methylenetetrahydrofolate reductase (NADH): metF (AArcCO_1684), metF2 (AArcCO_2262).
* 5,10-Methenyltetrahydrofolate => Folinic acid. Folinic acid <=> 5,10-Methenyltetrahydrofolate + H2O (R02300, EC 2.1.2.10). Catalysed by glycine cleavage system T protein (aminomethyltransferase): gcvT3, gcvT4.
* 5,10-Methenyltetrahydrofolate => Tetrahydrofolate. 5'-Phosphoribosylglycinamide + 5,10-Methenyltetrahydrofolate + H2O <=> 5'-Phosphoribosyl-N-formylglycinamide + Tetrahydrofolate (R04326, EC 2.1.2.2). Catalysed by phosphoribosylglycinamide/phosphoribosylaminoimidazolecarboxamide formyltransferase: purH (AArcCO_1695).
* 10-Formyltetrahydrofolate <=> Tetrahydrofolate. 10-Formyltetrahydrofolate + 5'-Phosphoribosylglycinamide <=> Tetrahydrofolate + 5'-Phosphoribosyl-N-formylglycinamide (R04325, EC 2.1.2.2). Catalysed by phosphoribosylglycinamide/phosphoribosylaminoimidazolecarboxamide formyltransferase: purH.
* 10-Formyltetrahydrofolate <=> Tetrahydrofolate. 10-Formyltetrahydrofolate + 1-(5'-Phosphoribosyl)-5-amino-4-imidazolecarboxamide <=> Tetrahydrofolate + 1-(5'-Phosphoribosyl)-5-formamido-4-imidazolecarboxamide (R04560, EC 2.1.2.3). Catalysed by phosphoribosylglycinamide/phosphoribosylaminoimidazolecarboxamide formyltransferase: purH.
* Folate => Tetrahydrofolate. Tetrahydrofolate + 2 NAD+ <=> Folate + 2 NADH + 2 H+ (R00937, EC 1.5.1.3). Catalysed by dihydrofolate reductase: folA, folA2.
* Folate => Tetrahydrofolate. Tetrahydrofolate + 2 NADP+ <=> Folate + 2 NADPH + 2 H+ (R00940, EC 1.5.1.3). Catalysed by dihydrofolate reductase: folA, folA2.
* Folate <=> Dihydrofolate. Dihydrofolate + NAD+ <=> Folate + NADH + H+ (R02235, EC 1.5.1.3). Catalysed by dihydrofolate reductase: folA, folA2.
* Folate <=> Dihydrofolate. Dihydrofolate + NADP+ <=> Folate + NADPH + H+ (R02236, EC 1.5.1.3). Catalysed by dihydrofolate reductase: folA, folA2.

[Other genes on the map]
* gcvP2 (AArcCO_1497): Glycine cleavage system protein P (pyridoxal-binding), N-terminal domain [K00282; EC 1.4.4.2]
* gcvP (AArcCO_1496): Glycine cleavage system protein P (pyridoxal-binding), C-terminal domain [K00283; EC 1.4.4.2]
* lpd2 (AArcCO_2224): Pyruvate/2-oxoglutarate dehydrogenase complex, dihydrolipoamide dehydrogenase (E3) component or related enzyme [K00382; EC 1.8.1.4]
* gcvH (AArcCO_1498): Glycine cleavage system H protein (lipoate-binding) [K02437]

[Modules complete in this genome]
* C1-unit interconversion, prokaryotes (M00140)
* Glycine cleavage system (M00621)
